Vitamin B6 metabolism in Lactobacillus animalis ERR2221327
Subsystem of AGORA2 Lactobacillus animalis ERR2221327, a genome-scale metabolic model of Lactobacillus animalis ERR2221327, version 2.01. It holds 7 reactions and 5 genes.
Reactions are grouped by the subsystem they have in other AGORA2 strains.

reaction | equation | compartment | EC | gene rule | PMID
Erythrose 4-phosphate dehydrogenase | D-Erythrose 4-phosphate + H2O + NAD+ <-> 4-Phospho-D-erythronate + 2 H+ + NADH | cytoplasm | 1.2.1.72 | ERR2221327.contigs.RAST.CDS.500 | -
Pyridoxine biosynthesis glutamine amidotransferase | Glyceraldehyde 3-phosphate + L-glutamine + D-ribulose 5-phosphate(2-) -> L-glutamate + 3 H2O + H+ + phosphate + Pyridoxal 5-phosphate | cytoplasm | 2.4.2.- | - | -
O-Phospho-4-hydroxy-L-threonine:2-oxoglutarate aminotransferase | L-glutamate + 2-Oxo-3-hydroxy-4-phosphobutanoate <-> 2-Oxoglutarate + O-Phospho-4-hydroxy-L-threonine | cytoplasm | 2.6.1.52 | ERR2221327.contigs.RAST.CDS.60 | -
4-Hydroxy-L-threonine synthase | H2O + O-Phospho-4-hydroxy-L-threonine -> 4-Hydroxy-L-threonine + phosphate | cytoplasm | 4.2.3.1 | ERR2221327.contigs.RAST.CDS.1532 | -
Pyridoxamine Kinase | ATP + Pyridoxamine -> ADP + H+ + Pyridoxamine 5-phosphate | cytoplasm | 2.7.1.35 | ERR2221327.contigs.RAST.CDS.1448 or ERR2221327.contigs.RAST.CDS.1565 | -
Pyridoxal Kinase | ATP + Pyridoxal -> ADP + H+ + Pyridoxal 5-phosphate | cytoplasm | 2.7.1.35 | ERR2221327.contigs.RAST.CDS.1565 or ERR2221327.contigs.RAST.CDS.1448 | -
Pyridoxine Kinase | ATP + Pyridoxine -> ADP + H+ + Pyridoxine 5-phosphate | cytoplasm | 2.7.1.35 | ERR2221327.contigs.RAST.CDS.1565 or ERR2221327.contigs.RAST.CDS.1448 | -